Organism: Mycobacterium stomatepiae. Proteins placed by automatic annotation (unreviewed entries).

Sub-pathway: L-tryptophan from chorismate
Step 1 of 5: anthranilate synthase (EC 4.1.3.27). Genes: trpE (MSTO_10990, A0A7I7Q3E2)
  chorismate + L-glutamine = anthranilate + pyruvate + L-glutamate + H(+) [RHEA:21732]
Step 3 of 5: phosphoribosylanthranilate isomerase (EC 5.3.1.24); 1-(5-phosphoribosyl)-5-[(5-phosphoribosylamino)methylideneamino]imidazole-4-carboxamide isomerase (EC 5.3.1.16). Genes: priA_1 (MSTO_11070, A0A7I7Q4A9)
  N-(5-phospho-beta-D-ribosyl)anthranilate = 1-(2-carboxyphenylamino)-1-deoxy-D-ribulose 5-phosphate [RHEA:21540]
  1-(5-phospho-beta-D-ribosyl)-5-[(5-phospho-beta-D-ribosylamino)methylideneamino]imidazole-4-carboxamide = 5-[(5-phospho-1-deoxy-D-ribulos-1-ylimino)methylamino]-1-(5-phospho-beta-D-ribosyl)imidazole-4-carboxamide [RHEA:15469]
Step 4 of 5: indole-3-glycerol-phosphate synthase (EC 4.1.1.48). Genes: trpC (MSTO_10970, A0A7I7Q499)
  1-(2-carboxyphenylamino)-1-deoxy-D-ribulose 5-phosphate + H(+) = (1S,2R)-1-C-(indol-3-yl)glycerol 3-phosphate + CO2 + H2O [RHEA:23476]
Step 5 of 5: tryptophan synthase (EC 4.2.1.20). Genes: trpA (MSTO_10950, A0A7I7Q3C5), trpB_1 (MSTO_10960, A0A7I7Q443), trpB_2 (MSTO_51840, A0A7I7QFD9)
  (1S,2R)-1-C-(indol-3-yl)glycerol 3-phosphate + L-serine = D-glyceraldehyde 3-phosphate + L-tryptophan + H2O [RHEA:10532]

Pathway: L-tryptophan biosynthesis (amino-acid biosynthesis) in Mycobacterium stomatepiae.
